# Protein modification > phosphorylation > CAMK protein kinase superfamily > SNF1-related protein kinase (SnRK2)

Organism: Cucumis sativus
Source: MapMan bin assignment (MapMan store resource 536)

Genes assigned to this bin (11):
csav3_3g002220, csav3_7g008840, csav3_4g030050, csav3_2g016930, csav3_4g030260, csav3_4g030060, csav3_4g030140, csav3_2g014200, csav3_4g030080, csav3_4g030120, csav3_6g045260

Identifier: 18.4.5.2
Parent bin: Protein modification > phosphorylation > CAMK protein kinase superfamily
